Alanine and Aspartate Metabolism in Asticcacaulis benevestitus DSM 16100 ATCC BAA 896
Subsystem of EMBL GEMs Asticcacaulis benevestitus DSM 16100 ATCC BAA 896, a genome-scale metabolic model of Asticcacaulis benevestitus DSM 16100 ATCC BAA 896. It holds 6 reactions and 13 genes.
The model file names no subsystems; reactions are grouped by the subsystem or pathway that their identifiers have in BiGG, VMH, KEGG or MetaCyc, so a group may be only a fragment of its pathway.

1. Alanine racemase (ALAR), EC 5.1.1.1
   L-Alanine ⇌ D-Alanine  (cytosol)
   Genes: WP_018082729.1 or WP_018083053.1 or WP_018084107.1

2. D-Amino acid dehydrogenase (DAAD), EC 1.4.99.1
   D-Alanine + FAD + H2O → FADH2 + Ammonium + Pyruvate  (cytosol)
   Genes: WP_018082730.1 or WP_018084106.1

3. L-alanine transaminase (ALATA_L), EC 2.6.1.2
   2-Oxoglutarate + L-Alanine ⇌ L-Glutamate + Pyruvate  (cytosol)
   Genes: WP_018080610.1

4. Aspartate transaminase (ASPTA), EC 2.6.1.1
   2-Oxoglutarate + L-Aspartate ⇌ L-Glutamate + Oxaloacetate  (cytosol)
   Genes: WP_018081202.1 or WP_018082512.1 or WP_018083051.1 or WP_031220149.1

5. L-asparaginase (ASNN), EC 3.5.1.38
   L-Asparagine + H2O → L-Aspartate + Ammonium  (cytosol)
   Genes: WP_018082169.1 or WP_018082228.1

6. L-aspartate oxidase (ASPO1), EC 1.4.3.2
   L-Aspartate + H2O + O2 → Hydrogen peroxide + Ammonium + Oxaloacetate  (cytosol)
   Genes: WP_018081210.1

Genes: WP_018082729.1, WP_018083053.1, WP_018084107.1, WP_018080610.1, WP_018082169.1, WP_018082228.1, WP_018081210.1, WP_018081202.1, WP_018082512.1, WP_018083051.1, WP_031220149.1, WP_018082730.1, WP_018084106.1